Organism: Copranaerobaculum intestinale. Proteins placed by automatic annotation (unreviewed entries).

Sub-pathway: D-fructose 6-phosphate from N-acetylneuraminate
Step 3 of 5: N-acylglucosamine-6-phosphate 2-epimerase (EC 5.1.3.9). Genes: GSF08_05060 (A0A6N8U7J8), GSF08_10515 (A0A6N8U842)
  an N-acyl-D-glucosamine 6-phosphate = an N-acyl-D-mannosamine 6-phosphate [RHEA:23932]
Step 5 of 5: glucosamine-6-phosphate deaminase (EC 3.5.99.6). Genes: nagB (GSF08_10675, A0A6N8U866)
  alpha-D-glucosamine 6-phosphate + H2O = beta-D-fructose 6-phosphate + NH4(+) [RHEA:12172]

Pathway: N-acetylneuraminate degradation (amino-sugar metabolism) in Copranaerobaculum intestinale.
